One subsystem of EMBL GEMs Streptomyces auratus AGR0001, a genome-scale metabolic model of Streptomyces auratus AGR0001: 94 reactions and 116 genes.
The model file names no subsystems; reactions are grouped by the subsystem or pathway that their identifiers have in BiGG, VMH, KEGG or MetaCyc, so a group may be only a fragment of its pathway.

1. 2hh24dd hydratase
   H2O + 2-Hydroxyhepta-2-4-dienedioate => 2,4-Dihydroxyhept-2-enedioate  (cytosol)
   Genes: WP_006602676.1

2. 2,4-dihydroxyhept-2-ene-1,7-dioic acid aldolase, EC 4.1.2.52
   2,4-Dihydroxyhept-2-enedioate => Pyruvate + Succinic semialdehyde  (cytosol)

3. 2-dehydro-3-deoxy-6-phosphogalactonate aldolase, EC 4.1.2.55
   2-Dehydro-3-deoxy-D-galactonate 6-phosphate <=> Glyceraldehyde 3-phosphate + Pyruvate  (cytosol)

4. Tagatose-bisphosphate aldolase, EC 4.1.2.40
   D-Tagatose 1,6-biphosphate <=> Dihydroxyacetone phosphate + Glyceraldehyde 3-phosphate  (cytosol)

5. Methylisocitrate lyase, EC 4.1.3.30
   Methylisocitrate <=> Pyruvate + Succinate  (cytosol)
   Genes: WP_006604999.1

6. 5-dehydro-D-gluconate reductase, EC 1.1.1.69
   5-Dehydro-D-gluconate + H+ + Nicotinamide adenine dinucleotide phosphate - reduced <=> D-Gluconate + Nicotinamide adenine dinucleotide phosphate  (cytosol)
   Genes: WP_006608143.1

7. Gluconokinase, EC 2.7.1.12
   ATP + D-Gluconate => 6-Phospho-D-gluconate + ADP + H+  (cytosol)
   Genes: WP_006603605.1

8. Arbutin 6-phosphate glucohydrolase, EC 3.2.1.86
   Arbutin 6-phosphate + H2O => D-Glucose 6-phosphate + Hydroquinone  (cytosol)
   Genes: WP_006605592.1

9. Phosphoglucomutase, EC 5.4.2.5
   D-Glucose 1-phosphate <=> D-Glucose 6-phosphate  (cytosol)
   Genes: WP_006604736.1 or WP_006605888.1 or WP_006607289.1

10. Alpha,alpha-trehalose-phosphate synthase (UDP-forming), EC 2.4.1.15
   D-Glucose 6-phosphate + UDPglucose => H+ + Alpha,alpha'-Trehalose 6-phosphate + UDP  (cytosol)
   Genes: WP_040898653.1

11. Trehalose-phosphatase, EC 3.1.3.12
   H2O + Alpha,alpha'-Trehalose 6-phosphate => Phosphate + Trehalose  (cytosol)
   Genes: WP_006603864.1 and WP_006606677.1

12. Maltose trehalose isomerase, EC 5.4.99.16
   Trehalose <=> Maltose  (cytosol)
   Genes: WP_006603019.1

13. Amylomaltase (maltotriose), EC 2.4.1.25
   Maltose + Maltotriose => D-Glucose + Maltotetraose  (cytosol)
   Genes: WP_006605598.1

14. Xylose isomerase, EC 5.3.1.5
   D-Glucose <=> D-Fructose  (cytosol)
   Genes: WP_006601898.1

15. Hexokinase (D-fructose:ATP), EC 2.7.1.4
   ATP + D-Fructose => ADP + D-Fructose 6-phosphate + H+  (cytosol)
   Genes: WP_006606282.1

16. Mannose-6-phosphate isomerase, EC 5.3.1.8
   D-Mannose 6-phosphate <=> D-Fructose 6-phosphate  (cytosol)
   Genes: WP_006605242.1

17. Amylomaltase (maltotetraose), EC 2.4.1.25
   Maltose + Maltotetraose => D-Glucose + Maltopentaose  (cytosol)
   Genes: WP_006605598.1

18. Amylomaltase (maltopentaose), EC 2.4.1.25
   Maltose + Maltopentaose => D-Glucose + Maltohexaose  (cytosol)
   Genes: WP_006605598.1

19. Amylomaltase (maltohexaose), EC 2.4.1.25
   Maltose + Maltohexaose => D-Glucose + Maltoheptaose  (cytosol)
   Genes: WP_006605598.1

20. Maltodextrin glucosidase (maltoheptaose), EC 3.2.1.20
   H2O + Maltoheptaose => D-Glucose + Maltohexaose  (cytosol)
   Genes: WP_040901693.1

21. Maltodextrin glucosidase (maltohexaose), EC 3.2.1.20
   H2O + Maltohexaose => D-Glucose + Maltopentaose  (cytosol)
   Genes: WP_040901693.1

22. Maltodextrin glucosidase (maltopentaose), EC 3.2.1.74
   H2O + Maltopentaose => D-Glucose + Maltotetraose  (cytosol)
   Genes: WP_040901693.1

23. Maltodextrin glucosidase (maltotetraose)
   H2O + Maltotetraose => D-Glucose + Maltotriose  (cytosol)
   Genes: WP_040901693.1

24. Maltodextrin glucosidase (maltotriose), EC 3.2.1.20
   H2O + Maltotriose => D-Glucose + Maltose  (cytosol)
   Genes: WP_040901693.1

25. N-acetylmuramate 6-phosphate hydrolase, EC 4.2.1.126
   N-acetylmuramate 6-phosphate + H2O => N-Acetyl-D-glucosamine 6-phosphate + D-Lactate  (cytosol)
   Genes: WP_006603851.1

26. N-acetylglucosamine-6-phosphate deacetylase, EC 3.5.1.25
   N-Acetyl-D-glucosamine 6-phosphate + H2O => Acetate + D-Glucosamine 6-phosphate  (cytosol)
   Genes: WP_006603868.1

27. Glucosamine-6-phosphate deaminase, EC 3.5.99.6
   D-Glucosamine 6-phosphate + H2O => D-Fructose 6-phosphate + Ammonium  (cytosol)
   Genes: WP_006602053.1 or WP_040898362.1

28. N-acetylmannosamine 6-phosphate epimerase, EC 5.1.3.9
   N-Acetyl-D-mannosamine 6-phosphate <=> N-Acetyl-D-glucosamine 6-phosphate  (cytosol)

29. N-Acetylneuraminate lyase, EC 4.1.3.3
   N-Acetylneuraminate => N-Acetyl-D-mannosamine + Pyruvate  (cytosol)

30. N-acetyl-D-mannosamine kinase, EC 2.7.1.60
   N-Acetyl-D-mannosamine + ATP => N-Acetyl-D-mannosamine 6-phosphate + ADP + H+  (cytosol)

31. Alcohol dehydrogenase (glycerol), EC 1.1.1.72
   D-Glyceraldehyde + H+ + Nicotinamide adenine dinucleotide - reduced <=> Glycerol + Nicotinamide adenine dinucleotide  (cytosol)
   Genes: WP_006604947.1 or WP_006607700.1

32. Glycerol kinase, EC 2.7.1.30
   ATP + Glycerol => ADP + Glycerol 3-phosphate + H+  (cytosol)
   Genes: WP_006607154.1 or WP_006607634.1 or WP_040898402.1

33. Glycerol-3-phosphatase, EC 3.1.3.21
   Glycerol 3-phosphate + H2O => Glycerol + Phosphate  (cytosol)
   Genes: WP_006607528.1

34. Aldehyde dehydrogenase (phenylacetaldehyde, NAD), EC 1.2.1.5
   H2O + Nicotinamide adenine dinucleotide + Phenylacetaldehyde <=> 2 H+ + Nicotinamide adenine dinucleotide - reduced + Phenylacetic acid  (cytosol)
   Genes: WP_006607588.1 or WP_040899519.1

35. Phenylacetate-CoA ligase, EC 6.2.1.30
   ATP + Coenzyme A + Phenylacetic acid => AMP + Phenylacetyl-CoA + Diphosphate  (cytosol)
   Genes: WP_006608175.1 or WP_040901769.1

36. Ring 1,2-phenylacetyl-CoA epoxidase (NADPH)
   H+ + Nicotinamide adenine dinucleotide phosphate - reduced + O2 + Phenylacetyl-CoA => H2O + Nicotinamide adenine dinucleotide phosphate + Ring 1,2-epoxyphenylacetyl-CoA  (cytosol)
   Genes: WP_006604468.1 and WP_006604469.1 and WP_006604470.1 and WP_006604472.1 and WP_030993375.1

37. Ring 1,2-epoxyphenylacetyl-CoA isomerase (oxepin-CoA forming)
   Ring 1,2-epoxyphenylacetyl-CoA <=> 2-oxepin-2(3H)-ylideneacetyl-CoA  (cytosol)
   Genes: WP_006603289.1 or WP_051006998.1

38. Oxepin-CoA hydrolase/ 3-oxo-5,6-dehydrosuberyl-CoA semialdehyde dehydrogenase (NADP+)
   2-oxepin-2(3H)-ylideneacetyl-CoA + 2 H2O + Nicotinamide adenine dinucleotide phosphate => 3-oxo-5,6-dehydrosuberyl-CoA + 2 H+ + Nicotinamide adenine dinucleotide phosphate - reduced  (cytosol)

39. 3-oxo-5,6-dehydrosuberyl-CoA thiolase, EC 2.3.1.223
   3-oxo-5,6-dehydrosuberyl-CoA + Coenzyme A => 2,3-dehydroadipyl-CoA + Acetyl-CoA  (cytosol)
   Genes: (WP_006602448.1 and WP_006603289.1) or (WP_006602448.1 and WP_051006998.1)

40. 2,3-dehydroadipyl-CoA hydratase, EC 4.2.1.17
   2,3-dehydroadipyl-CoA + H2O <=> (3S)-3-Hydroxyadipyl-CoA  (cytosol)
   Genes: WP_006602456.1 or WP_006607196.1

41. 3-hydroxyadipyl-CoA dehydrogenase (NAD+), EC 1.1.1.35
   (3S)-3-Hydroxyadipyl-CoA + Nicotinamide adenine dinucleotide <=> H+ + Nicotinamide adenine dinucleotide - reduced + 3-Oxoadipyl-CoA  (cytosol)
   Genes: WP_006608246.1

42. Acetyl-CoA:acetoacetyl-CoA transferase, EC 2.8.3.8
   Acetoacetate + Acetyl-CoA => Acetoacetyl-CoA + Acetate  (cytosol)

43. Aldehyde dehydrogenase (propanal, NADP)
   H2O + Nicotinamide adenine dinucleotide phosphate + Propanal => 2 H+ + Nicotinamide adenine dinucleotide phosphate - reduced + Propionate (n-C3:0)  (cytosol)
   Genes: WP_006601723.1

44. Propionate kinase, EC 2.7.2.15
   ADP + Propanoyl phosphate <=> ATP + Propionate (n-C3:0)  (cytosol)
   Genes: WP_006603034.1

45. Aldehyde dehydrogenase (butanal, NAD)
   Butanal + H2O + Nicotinamide adenine dinucleotide => Butyrate (n-C4:0) + 2 H+ + Nicotinamide adenine dinucleotide - reduced  (cytosol)
   Genes: WP_006603557.1 or WP_006604064.1

46. Allantoate amidohydrolase, EC 3.5.3.9
   Allantoate + 2 H+ + 2 H2O => CO2 + 2 Ammonium + (-)-Ureidoglycolate  (cytosol)
   Genes: WP_006605198.1

47. L-fucose isomerase, EC 5.3.1.3
   D Arabinose <=> D-Ribulose  (cytosol)

48. Arginine deiminase, EC 3.5.3.6
   L-Arginine + H2O => L-Citrulline + Ammonium  (cytosol)
   Genes: WP_006602532.1 or WP_006604225.1

49. L-ascorbate 6-phosphate lactonase, EC 3.1.1.-
   L-ascorbate-6-phosphate + H2O => 3-keto-L-gulonate-6-phosphate + H+  (cytosol)
   Genes: WP_040897938.1

50. 3-keto-L-gulonate 6-phosphate decarboxylase, EC 4.1.1.85
   3-keto-L-gulonate-6-phosphate + H+ => CO2 + L-Xylulose 5-phosphate  (cytosol)

51. L-xylulose 5-phosphate 3-epimerase, EC 5.1.3.22
   L-Xylulose 5-phosphate => L-Ribulose 5-phosphate  (cytosol)
   Genes: WP_006603758.1

52. L-ribulose-phosphate 4-epimerase, EC 5.1.3.4
   L-Ribulose 5-phosphate <=> D-Xylulose 5-phosphate  (cytosol)
   Genes: WP_006603758.1

53. 6-phospho-beta-glucosidase
   H2O + 6pgg c => D-Glucose 6-phosphate + D-Glucose  (cytosol)
   Genes: WP_006605592.1

54. 3,5-cyclic-nucleotide phosphodiesterase
   H2O + Cyclic diguanosine monophosphate => H+ + 5-Phosphoguanylyl(3->5)guanosine  (cytosol)
   Genes: WP_006602952.1 or WP_006605420.1 or WP_006606420.1 or WP_006606645.1 or WP_006607860.1 or WP_040898375.1 or WP_086013528.1

55. Cytidine hydrolase, EC 3.2.2.8
   Cytidine + H2O => Cytosine + D-Ribose  (cytosol)
   Genes: WP_006601781.1

56. Ribokinase, EC 2.7.1.15
   ATP + D-Ribose => ADP + H+ + Alpha-D-Ribose 5-phosphate  (cytosol)
   Genes: WP_006603546.1 or WP_006605696.1 or WP_006605814.1 or WP_086013559.1

57. Diacetylchitobiose-6-phosphate hydrolase
   Diacetylchitobiose-6-phosphate + H2O => N-Acetyl-D-glucosamine + N-Acetyl-D-glucosamine 6-phosphate  (cytosol)
   Genes: WP_006605695.1

58. Deoxyribokinase, EC 2.7.1.15
   ATP + Deoxyribose => 2-Deoxy-D-ribose 5-phosphate + ADP + H+  (cytosol)
   Genes: WP_006603546.1 or WP_086013559.1

59. Deoxyribose-phosphate aldolase, EC 4.1.2.4
   2-Deoxy-D-ribose 5-phosphate => Acetaldehyde + Glyceraldehyde 3-phosphate  (cytosol)
   Genes: WP_051006858.1

60. Aldehyde dehydrogenase (acetaldehyde, NAD), EC 1.2.1.5
   Acetaldehyde + H2O + Nicotinamide adenine dinucleotide => Acetate + 2 H+ + Nicotinamide adenine dinucleotide - reduced  (cytosol)
   Genes: WP_006601723.1 or WP_006603557.1 or WP_006604064.1 or WP_006604982.1 or WP_006605916.1 or WP_006607701.1 or WP_006607837.1 or WP_006608086.1 or (WP_006605916.1 and WP_006607837.1)

61. Aldehyde dehydrogenase (acetaldehyde, NADP), EC 1.2.1.5
   Acetaldehyde + H2O + Nicotinamide adenine dinucleotide phosphate => Acetate + 2 H+ + Nicotinamide adenine dinucleotide phosphate - reduced  (cytosol)
   Genes: WP_006601723.1

62. D(-)-tartrate dehydratase, EC 4.2.1.81
   D-tartrate => H2O + Oxaloacetate  (cytosol)
   Genes: WP_006603381.1

63. 2-methylcitrate synthase, EC 2.3.3.5
   H2O + Oxaloacetate + Propanoyl-CoA => 2-Methylcitrate + Coenzyme A + H+  (cytosol)
   Genes: WP_006602654.1

64. Formyl-CoA Transferase, EC 2.8.3.16
   Formyl-CoA + Oxalate <=> Formate + Oxalyl-CoA  (cytosol)
   Genes: WP_006605872.1

65. Fructose-1-phosphate kinase, EC 2.7.1.56
   ATP + D-Fructose 1-phosphate => ADP + D-Fructose 1,6-bisphosphate + H+  (cytosol)
   Genes: WP_006603870.1 or WP_006605046.1

66. Galactonate dehydratase, EC 4.2.1.6
   D-Galactonate => 2-Dehydro-3-deoxy-D-galactonate + H2O  (cytosol)
   Genes: WP_006605858.1

67. 2-dehydro-3-deoxygalactonokinase, EC 2.7.1.58
   2-Dehydro-3-deoxy-D-galactonate + ATP => 2-Dehydro-3-deoxy-D-galactonate 6-phosphate + ADP + H+  (cytosol)

68. A-galactosidase (melibiose), EC 3.2.1.22
   H2O + Melibiose => D-Galactose + D-Glucose  (cytosol)
   Genes: WP_040901693.1

69. Galactokinase, EC 2.7.1.6
   ATP + D-Galactose <=> ADP + Alpha-D-Galactose 1-phosphate + H+  (cytosol)
   Genes: WP_006605127.1

70. Galactitol-1-phosphate dehydrogenase, EC 1.1.1.251, 1.1.1.
   Galactitol 1-phosphate + Nicotinamide adenine dinucleotide <=> H+ + Nicotinamide adenine dinucleotide - reduced + D-Tagatose 6-phosphate  (cytosol)
   Genes: WP_006606631.1 or WP_006607266.1

71. Phosphofructokinase, EC 2.7.1.56
   ATP + D-Tagatose 6-phosphate => ADP + H+ + D-Tagatose 1,6-biphosphate  (cytosol)
   Genes: WP_006603870.1

72. Hydroxypyruvate isomerase, EC 5.3.1.22
   Hydroxypyruvate <=> 2-Hydroxy-3-oxopropanoate  (cytosol)
   Genes: WP_006602252.1

73. Tartronate semialdehyde reductase, EC 1.1.1.60
   2-Hydroxy-3-oxopropanoate + H+ + Nicotinamide adenine dinucleotide - reduced <=> (R)-Glycerate + Nicotinamide adenine dinucleotide  (cytosol)
   Genes: WP_006602253.1

74. Hydroxypyruvate reductase (NADH), EC 1.1.1.81
   H+ + Hydroxypyruvate + Nicotinamide adenine dinucleotide - reduced => (R)-Glycerate + Nicotinamide adenine dinucleotide  (cytosol)
   Genes: WP_006601815.1 or WP_006604988.1 or WP_006606117.1

75. Ketoinositol reductase
   Myo-Inositol + Nicotinamide adenine dinucleotide phosphate <=> H+ + Nicotinamide adenine dinucleotide phosphate - reduced + 2-Inosose  (cytosol)
   Genes: WP_006606497.1

76. B-galactosidase, EC 3.2.1.23
   H2O + Lactose => D-Galactose + D-Glucose  (cytosol)
   Genes: WP_006601892.1 or WP_006605129.1

77. B-galactosidase, EC 3.2.1.23
   H2O + Lactose => D-Galactose + D-Glucose  (periplasm)
   Genes: WP_006605477.1

78. Lactaldehyde dehydrogenase, EC 1.2.1.22
   H2O + L-Lactaldehyde + Nicotinamide adenine dinucleotide => 2 H+ + L-Lactate + Nicotinamide adenine dinucleotide - reduced  (cytosol)
   Genes: WP_006601723.1 or WP_006603557.1 or WP_006604064.1 or WP_006604947.1

79. Lacaldehyde reductase (S-propane-1,2-diol forming), EC 1.1.1.77
   H+ + L-Lactaldehyde + Nicotinamide adenine dinucleotide - reduced <=> (S)-Propane-1,2-diol + Nicotinamide adenine dinucleotide  (cytosol)

80. Methylmalonyl-CoA mutase
   Succinyl-CoA => (S)-Methylmalonyl-CoA  (cytosol)
   Genes: WP_040897989.1

81. Methylmalonyl-CoA epimerase, EC 5.1.99.1
   (R)-Methylmalonyl-CoA <=> (S)-Methylmalonyl-CoA  (cytosol)
   Genes: WP_006603065.1 or WP_078568573.1

82. Methylmalonyl-CoA mutase, EC 5.4.99.2
   Succinyl-CoA => (R)-Methylmalonyl-CoA  (cytosol)
   Genes: WP_040897989.1 or WP_051006820.1 or (WP_006602073.1 and WP_006602074.1) or (WP_006603611.1 and WP_051006866.1)

83. Phosphoglycolate phosphatase, EC 3.1.3.18
   2-Phosphoglycolate + H2O => Glycolate + Phosphate  (cytosol)
   Genes: WP_040899339.1 or WP_051006827.1 or WP_051006909.1

84. Glycolate oxidase
   Glycolate + Ubiquinone-8 => Glyoxylate + Ubiquinol-8  (cytosol)
   Genes: WP_006605337.1

85. Glycolate oxidase
   Glycolate + Menaquinone 8 => Glyoxylate + Menaquinol 8  (cytosol)
   Genes: WP_006605337.1

86. Glycolate oxidase
   2-Demethylmenaquinone 8 + Glycolate => 2-Demethylmenaquinol 8 + Glyoxylate  (cytosol)
   Genes: WP_006605337.1

87. Phosphomannomutase, EC 5.4.2.8
   D-Mannose 1-phosphate <=> D-Mannose 6-phosphate  (cytosol)
   Genes: WP_006603554.1 or WP_006604902.1 or WP_006605239.1 or WP_006606434.1

88. Phosphate acetyltransferase, EC 2.3.1.8
   Phosphate + Propanoyl-CoA => Coenzyme A + Propanoyl phosphate  (cytosol)
   Genes: WP_006603033.1

89. Taurine dioxygenase, EC 1.14.11.17
   2-Oxoglutarate + O2 + Taurine => Aminoacetaldehyde + CO2 + H+ + Sulfite + Succinate  (cytosol)
   Genes: WP_006605742.1

90. UDPglucose 4-epimerase, EC 5.1.3.2
   UDPglucose <=> UDPgalactose  (cytosol)
   Genes: WP_006602258.1 or WP_006603041.1 or WP_006603254.1 or WP_006604742.1 or WP_006605126.1 or WP_006605278.1 or WP_006608214.1 or WP_040899825.1

91. Uridine hydrolase, EC 3.2.2.3
   H2O + Uridine => D-Ribose + Uracil  (cytosol)
   Genes: WP_006601781.1

92. 3-methyl-2-oxopentanoate dehydrogenase (ferredoxin)
   (S)-3-Methyl-2-oxopentanoate + Coenzyme A + Ferredoxin (oxidized form 4:2) <=> CO2 + H+ + 2-Methylbutanoyl-CoA + Ferredoxin (reduced form 4:2)  (cytosol)

93. Xylose isomerase, EC 5.3.1.5
   D-Xylose <=> D-Xylulose  (cytosol)
   Genes: WP_006601898.1

94. Xylulokinase, EC 2.7.1.17
   ATP + D-Xylulose => ADP + H+ + D-Xylulose 5-phosphate  (cytosol)
   Genes: WP_006601899.1 or WP_006606630.1

Subsystem: Alternate Carbon Metabolism